Organism: Aliiruegeria haliotis. Proteins placed by automatic annotation (unreviewed entries).

Sub-pathway: N(2)-acetyl-L-ornithine from L-glutamate
Step 1 of 4: amino-acid N-acetyltransferase (EC 2.3.1.1); glutamate N-acetyltransferase (EC 2.3.1.35). Genes: argJ (CLV78_10598, A0A2T0RPD0)
  L-glutamate + acetyl-CoA = N-acetyl-L-glutamate + CoA + H(+) [RHEA:24292]
  N(2)-acetyl-L-ornithine + L-glutamate = N-acetyl-L-glutamate + L-ornithine [RHEA:15349]
Step 2 of 4: acetylglutamate kinase (EC 2.7.2.8). Genes: argB (CLV78_11016, A0A2T0RIX5)
  N-acetyl-L-glutamate + ATP = N-acetyl-L-glutamyl 5-phosphate + ADP [RHEA:14629]
Step 3 of 4: N-acetyl-gamma-glutamyl-phosphate reductase (EC 1.2.1.38). Genes: argC (CLV78_1018, A0A2T0RXM9)
  N-acetyl-L-glutamate 5-semialdehyde + phosphate + NADP(+) = N-acetyl-L-glutamyl 5-phosphate + NADPH + H(+) [RHEA:21588]
Step 4 of 4: acetylornithine transaminase (EC 2.6.1.11). Genes: argD (CLV78_102659, A0A2T0RWB5)
  N(2)-acetyl-L-ornithine + 2-oxoglutarate = N-acetyl-L-glutamate 5-semialdehyde + L-glutamate [RHEA:18049]

Sub-pathway: carbamoyl phosphate from bicarbonate
Step 1 of 1: carbamoyl-phosphate synthase (glutamine-hydrolyzing) (EC 6.3.5.5). Genes: carA (CLV78_102188, A0A2T0RV00)
  hydrogencarbonate + L-glutamine + 2 ATP + H2O = carbamoyl phosphate + L-glutamate + 2 ADP + phosphate + 2 H(+) [RHEA:18633]
  L-glutamine + H2O = L-glutamate + NH4(+) [RHEA:15889]
Step 1 of 1: carbamoyl-phosphate synthase (glutamine-hydrolyzing) (EC 6.3.5.5); carbamoyl-phosphate synthase (ammonia) (EC 6.3.4.16). Genes: carB (CLV78_10859, A0A2T0RKU2)
  hydrogencarbonate + L-glutamine + 2 ATP + H2O = carbamoyl phosphate + L-glutamate + 2 ADP + phosphate + 2 H(+) [RHEA:18633]
  hydrogencarbonate + NH4(+) + 2 ATP = carbamoyl phosphate + 2 ADP + phosphate + 2 H(+) [RHEA:18029]

Sub-pathway: L-arginine from L-ornithine and carbamoyl phosphate
Step 2 of 3: argininosuccinate synthase (EC 6.3.4.5). Genes: argG (CLV78_11242, A0A2T0RHP5)
  L-citrulline + L-aspartate + ATP = 2-(N(omega)-L-arginino)succinate + AMP + diphosphate + H(+) [RHEA:10932]
Step 3 of 3: argininosuccinate lyase (EC 4.3.2.1). Genes: argH (CLV78_103172, A0A2T0RSY8), CLV78_101263 (A0A2T0RYA9)
  2-(N(omega)-L-arginino)succinate = fumarate + L-arginine [RHEA:24020]

Pathway: L-arginine biosynthesis (amino-acid biosynthesis) in Aliiruegeria haliotis.
